Peptidoglycan biosynthesis in Rickettsia asembonensis

Class: Cell wall biogenesis. Proteins placed by automatic annotation (unreviewed entries).

Member: UDP-N-acetylmuramate dehydrogenase (EC 1.3.1.98). Genes: murB (SB78_00815, A0A0C2REA8)
  UDP-N-acetyl-alpha-D-muramate + NADP(+) = UDP-N-acetyl-3-O-(1-carboxyvinyl)-alpha-D-glucosamine + NADPH + H(+) [RHEA:12248]
Member: UDP-N-acetylmuramoyl-L-alanine--D-glutamate ligase (EC 6.3.2.9). Genes: murD (SB78_00565, A0A0C2QZI8)
  UDP-N-acetyl-alpha-D-muramoyl-L-alanine + D-glutamate + ATP = UDP-N-acetyl-alpha-D-muramoyl-L-alanyl-D-glutamate + ADP + phosphate + H(+) [RHEA:16429]
Member: UDP-N-acetylglucosamine 1-carboxyvinyltransferase (EC 2.5.1.7). Genes: murA (SB78_01995, A0A0C2RA80)
  phosphoenolpyruvate + UDP-N-acetyl-alpha-D-glucosamine = UDP-N-acetyl-3-O-(1-carboxyvinyl)-alpha-D-glucosamine + phosphate [RHEA:18681]
Member: UDP-N-acetylmuramate--L-alanine ligase (EC 6.3.2.8). Genes: murC (SB78_00810, A0A0C2QZD8)
  UDP-N-acetyl-alpha-D-muramate + L-alanine + ATP = UDP-N-acetyl-alpha-D-muramoyl-L-alanine + ADP + phosphate + H(+) [RHEA:23372]
Member: UDP-N-acetylmuramoyl-L-alanyl-D-glutamate--2,6-diaminopimelate ligase (EC 6.3.2.13). Genes: murE (SB78_04535, A0A0C2QXR0)
  UDP-N-acetyl-alpha-D-muramoyl-L-alanyl-D-glutamate + meso-2,6-diaminopimelate + ATP = UDP-N-acetyl-alpha-D-muramoyl-L-alanyl-gamma-D-glutamyl-meso-2,6-diaminopimelate + ADP + phosphate + H(+) [RHEA:23676]
Member: peptidoglycan glycosyltransferase (EC 2.4.99.28). Genes: mrdB (SB78_06175, A0A0C2LYB5), SB78_05680 (A0A0C2RC70)
  [GlcNAc-(1->4)-Mur2Ac(oyl-L-Ala-gamma-D-Glu-L-Lys-D-Ala-D-Ala)](n)-di-trans,octa-cis-undecaprenyl diphosphate + beta-D-GlcNAc-(1->4)-Mur2Ac(oyl-L-Ala-gamma-D-Glu-L-Lys-D-Ala-D-Ala)-di-trans,octa-cis-undecaprenyl diphosphate = [GlcNAc-(1->4)-Mur2Ac(oyl-L-Ala-gamma-D-Glu-L-Lys-D-Ala-D-Ala)](n+1)-di-trans,octa-cis-undecaprenyl diphosphate + di-trans,octa-cis-undecaprenyl diphosphate + H(+) [RHEA:23708]
Member: UDP-N-acetylmuramoyl-tripeptide--D-alanyl-D-alanine ligase (EC 6.3.2.10). Genes: murF (SB78_04530, A0A0C2R8U4)
  D-alanyl-D-alanine + UDP-N-acetyl-alpha-D-muramoyl-L-alanyl-gamma-D-glutamyl-meso-2,6-diaminopimelate + ATP = UDP-N-acetyl-alpha-D-muramoyl-L-alanyl-gamma-D-glutamyl-meso-2,6-diaminopimeloyl-D-alanyl-D-alanine + ADP + phosphate + H(+) [RHEA:28374]
Member: phospho-N-acetylmuramoyl-pentapeptide-transferase (EC 2.7.8.13). Genes: mraY (SB78_04525, A0A0C2LZ12)
  UDP-N-acetyl-alpha-D-muramoyl-L-alanyl-gamma-D-glutamyl-meso-2,6-diaminopimeloyl-D-alanyl-D-alanine + di-trans,octa-cis-undecaprenyl phosphate = di-trans,octa-cis-undecaprenyl diphospho-N-acetyl-alpha-D-muramoyl-L-alanyl-D-glutamyl-meso-2,6-diaminopimeloyl-D-alanyl-D-alanine + UMP [RHEA:28386]
Member: undecaprenyldiphospho-muramoylpentapeptide beta-N-acetylglucosaminyltransferase (EC 2.4.1.227). Genes: murG (SB78_00575, A0A0C2REE0)
  di-trans,octa-cis-undecaprenyl diphospho-N-acetyl-alpha-D-muramoyl-L-alanyl-D-glutamyl-meso-2,6-diaminopimeloyl-D-alanyl-D-alanine + UDP-N-acetyl-alpha-D-glucosamine = di-trans,octa-cis-undecaprenyl diphospho-[N-acetyl-alpha-D-glucosaminyl-(1->4)]-N-acetyl-alpha-D-muramoyl-L-alanyl-D-glutamyl-meso-2,6-diaminopimeloyl-D-alanyl-D-alanine + UDP + H(+) [RHEA:31227]
Other members. Genes: murJ (SB78_01910, A0A0C2M076)
